L-serine biosynthesis in Colletotrichum plurivorum

Class: Amino-acid biosynthesis. Proteins placed by automatic annotation (unreviewed entries).

Sub-pathway: L-serine from 3-phospho-D-glycerate
Step 1 of 3: phosphoglycerate dehydrogenase (EC 1.1.1.95). Genes: CPLU01_01249 (A0A8H6U4Z2)
  (2R)-3-phosphoglycerate + NAD(+) = 3-phosphooxypyruvate + NADH + H(+) [RHEA:12641]
Step 2 of 3: phosphoserine transaminase (EC 2.6.1.52). Genes: CPLU01_00351 (A0A8H6U5Q8)
  O-phospho-L-serine + 2-oxoglutarate = 3-phosphooxypyruvate + L-glutamate [RHEA:14329]
  4-(phosphooxy)-L-threonine + 2-oxoglutarate = (R)-3-hydroxy-2-oxo-4-phosphooxybutanoate + L-glutamate [RHEA:16573]

Not placed at a step:
Other members. Genes: CPLU01_14439 (A0A8H6JJS7)
